A KEGG organism pathway
Organism: Plasmodium reichenowi (Eukaryotes > Protists > Alveolates > Apicomplexans)
The steps and any description are KEGG's general ones. This genome's genes are matched to them by orthology.

Reaction sequence 1:
(1) IMP => Xanthosine 5'-phosphate. IMP + NAD+ + H2O <=> Xanthosine 5'-phosphate + NADH + H+ (R01130, EC 1.1.1.205). Catalysed by IMP dehydrogenase: PRSY57_0918800.
(2) Xanthosine 5'-phosphate => GMP. ATP + Xanthosine 5'-phosphate + Ammonia <=> AMP + Diphosphate + GMP (R01230, EC 6.3.5.2). Catalysed by GMP synthase (glutamine-hydrolysing): PRSY57_1012000. Alternatively: ATP + Xanthosine 5'-phosphate + L-Glutamine + H2O <=> AMP + Diphosphate + GMP + L-Glutamate (R01231, EC 6.3.5.2). Catalysed by GMP synthase (glutamine-hydrolysing): PRSY57_1012000.
(3) GMP <=> GDP. ATP + GMP <=> ADP + GDP (R00332, EC 2.7.4.8). Catalysed by guanylate kinase: PRSY57_0926900.
(4) GDP <=> GTP. ATP + GDP <=> ADP + GTP (R00330, EC 2.7.4.6). Catalysed by nucleoside-diphosphate kinase: PRSY57_1365400.

Reaction sequence 2:
(1) IMP => N6-(1,2-Dicarboxyethyl)-AMP. GTP + IMP + L-Aspartate <=> GDP + Orthophosphate + N6-(1,2-Dicarboxyethyl)-AMP (R01135, EC 6.3.4.4). Catalysed by adenylosuccinate synthase: PRSY57_1353500.
(2) N6-(1,2-Dicarboxyethyl)-AMP => AMP. N6-(1,2-Dicarboxyethyl)-AMP <=> Fumarate + AMP (R01083, EC 4.3.2.2). Catalysed by adenylosuccinate lyase: PRSY57_0205700.
(3) AMP <=> ADP. ATP + AMP <=> 2 ADP (R00127, EC 2.7.4.3). Catalysed by adenylate kinase: PRSY57_0413100, PRSY57_1008300, PRSY57_0816200; adenylate kinase: PRSY57_0108700.
(4) ADP <=> ATP. ATP + NDP <=> ADP + Nucleoside triphosphate (R00331, EC 2.7.4.6). Catalysed by nucleoside-diphosphate kinase: PRSY57_1365400.

Reaction sequence 3:
(1) ADP => dADP. dADP + Thioredoxin disulfide + H2O <=> Thioredoxin + ADP (R02017, EC 1.17.4.1). Catalysed by ribonucleoside-diphosphate reductase subunit M1: PRSY57_1436500; ribonucleoside-diphosphate reductase subunit M2: PRSY57_1404900.
(2) dADP <=> dATP. ATP + dADP <=> ADP + dATP (R01137, EC 2.7.4.6). Catalysed by nucleoside-diphosphate kinase: PRSY57_1365400.
(3) New starting compound: GDP => dGDP. dGDP + Thioredoxin disulfide + H2O <=> GDP + Thioredoxin (R02019, EC 1.17.4.1). Catalysed by ribonucleoside-diphosphate reductase subunit M1: PRSY57_1436500; ribonucleoside-diphosphate reductase subunit M2: PRSY57_1404900.
(4) dGDP <=> dGTP. ATP + dGDP <=> ADP + dGTP (R01857, EC 2.7.4.6). Catalysed by nucleoside-diphosphate kinase: PRSY57_1365400.
(5) New starting compound: CDP => dCDP. dCDP + Thioredoxin disulfide + H2O <=> Thioredoxin + CDP (R02024, EC 1.17.4.1). Catalysed by ribonucleoside-diphosphate reductase subunit M1: PRSY57_1436500; ribonucleoside-diphosphate reductase subunit M2: PRSY57_1404900.
(6) dCDP => dCTP. ATP + dCDP <=> ADP + dCTP (R02326, EC 2.7.4.6). Catalysed by nucleoside-diphosphate kinase: PRSY57_1365400.
(7) New starting compound: UDP => dUDP. dUDP + Thioredoxin disulfide + H2O <=> Thioredoxin + UDP (R02018, EC 1.17.4.1). Catalysed by ribonucleoside-diphosphate reductase subunit M1: PRSY57_1436500; ribonucleoside-diphosphate reductase subunit M2: PRSY57_1404900.
(8) dUDP => dUTP. ATP + dUDP <=> ADP + dUTP (R02331, EC 2.7.4.6). Catalysed by nucleoside-diphosphate kinase: PRSY57_1365400.

Further reactions:
  1-(5'-Phosphoribosyl)-5-amino-4-(N-succinocarboxamide)-imidazole <=> 1-(5'-Phosphoribosyl)-5-amino-4-imidazolecarboxamide. 1-(5'-Phosphoribosyl)-5-amino-4-(N-succinocarboxamide)-imidazole <=> Fumarate + 1-(5'-Phosphoribosyl)-5-amino-4-imidazolecarboxamide (R04559, EC 4.3.2.2). Catalysed by adenylosuccinate lyase: PRSY57_0205700.
  IMP => Inosine. IMP + H2O <=> Inosine + Orthophosphate (R01126, EC 3.1.3.99, 3.1.3.-). Catalysed by IMP and pyridine-specific 5'-nucleotidase: PRSY57_1205400.
  Adenosine => Inosine. Adenosine + H2O <=> Inosine + Ammonia (R01560, EC 3.5.4.4). Catalysed by adenosine deaminase: PRSY57_1028900.
  Allantoate <=> Urea. Allantoate + H2O <=> (S)-Ureidoglycolate + Urea (R02422, EC 3.5.3.4). Catalysed by allantoicase: PRSY57_1439800.
  D-Ribose 5-phosphate => 5-Phospho-alpha-D-ribose 1-diphosphate. ATP + D-Ribose 5-phosphate <=> AMP + 5-Phospho-alpha-D-ribose 1-diphosphate (R01049, EC 2.7.6.1). Catalysed by ribose-phosphate pyrophosphokinase: PRSY57_1324100, PRSY57_1326800.
  Hypoxanthine => IMP. IMP + Diphosphate <=> Hypoxanthine + 5-Phospho-alpha-D-ribose 1-diphosphate (R01132, EC 2.4.2.8). Catalysed by hypoxanthine phosphoribosyltransferase: PRSY57_1011800.
  dAMP <=> dADP. ATP + dAMP <=> ADP + dADP (R01547, EC 2.7.4.3). Catalysed by adenylate kinase: PRSY57_0413100, PRSY57_1008300, PRSY57_0816200; adenylate kinase: PRSY57_0108700.
  Deoxyadenosine => Deoxyinosine. Deoxyadenosine + H2O <=> Deoxyinosine + Ammonia (R02556, EC 3.5.4.4). Catalysed by adenosine deaminase: PRSY57_1028900.
  Xanthine => Xanthosine 5'-phosphate. Xanthosine 5'-phosphate + Diphosphate <=> Xanthine + 5-Phospho-alpha-D-ribose 1-diphosphate (R02142, EC 2.4.2.8). Catalysed by hypoxanthine phosphoribosyltransferase: PRSY57_1011800.
  P1,P4-Bis(5'-adenosyl)tetraphosphate => ATP. P1,P4-Bis(5'-adenosyl)tetraphosphate + H2O <=> ATP + AMP (R00184, EC 3.6.1.17). Catalysed by bis(5'-nucleosidyl)-tetraphosphatase: PRSY57_0519700.
  3',5'-Cyclic AMP => AMP. 3',5'-Cyclic AMP + H2O <=> AMP (R00191, EC 3.1.4.17, 3.1.4.53). Catalysed by 3',5'-cyclic-nucleotide phosphodiesterase: PRSY57_1469700, PRSY57_1320500, PRSY57_1208800; cAMP-specific phosphodiesterase 4: PRSY57_1320600.
  Guanine => GMP. GMP + Diphosphate <=> Guanine + 5-Phospho-alpha-D-ribose 1-diphosphate (R01229, EC 2.4.2.8). Catalysed by hypoxanthine phosphoribosyltransferase: PRSY57_1011800.
  dGTP => dGMP. dGTP + H2O <=> dGMP + Diphosphate (R01855, EC 3.6.1.-). Catalysed by XTP/dITP diphosphohydrolase: PRSY57_0718000.
  dGMP <=> dGDP. ATP + dGMP <=> ADP + dGDP (R02090, EC 2.7.4.8). Catalysed by guanylate kinase: PRSY57_0926900.
  N6-Succino-2-amino-2'-deoxyadenylate => dZMP. N6-Succino-2-amino-2'-deoxyadenylate <=> dZMP + Fumarate (R12851, EC 4.3.2.2). Catalysed by adenylosuccinate lyase: PRSY57_0205700.
  dZMP => dZDP. dZMP + ATP <=> dZDP + ADP (R12852, EC 2.7.4.8). Catalysed by guanylate kinase: PRSY57_0926900.
  dZDP => dZTP. dZDP + ATP <=> dZTP + ADP (R12853, EC 2.7.4.6). Catalysed by nucleoside-diphosphate kinase: PRSY57_1365400.
  Guanosine 3'-diphosphate 5'-triphosphate <=> Guanosine 3',5'-bis(diphosphate). Guanosine 3'-diphosphate 5'-triphosphate + H2O <=> Guanosine 3',5'-bis(diphosphate) + Orthophosphate (R03409, EC 3.6.1.11). Catalysed by exopolyphosphatase: PRSY57_1401300.
  GTP => 3',5'-Cyclic GMP. GTP <=> 3',5'-Cyclic GMP + Diphosphate (R00434, EC 4.6.1.2). Catalysed by guanylate cyclase, other: PRSY57_1359400.
  3',5'-Cyclic GMP => GMP. 3',5'-Cyclic GMP + H2O <=> GMP (R01234, EC 3.1.4.17). Catalysed by 3',5'-cyclic-nucleotide phosphodiesterase: PRSY57_1469700, PRSY57_1320500, PRSY57_1208800.
  GTP => P1,P4-Bis(5'-guanosyl) tetraphosphate. P1,P4-Bis(5'-guanosyl) tetraphosphate + H2O <=> GTP + GMP (R01232, EC 3.6.1.17). Catalysed by bis(5'-nucleosidyl)-tetraphosphatase: PRSY57_0519700.
  P1,P3-Bis(5'-adenosyl) triphosphate => ADP. P1,P3-Bis(5'-adenosyl) triphosphate + H2O <=> ADP + AMP (R00187, EC 3.6.1.29). Catalysed by bis(5'-adenosyl)-triphosphatase: PRSY57_1436200.
  IDP <=> ITP. ATP + IDP <=> ADP + ITP (R00722, EC 2.7.4.6). Catalysed by nucleoside-diphosphate kinase: PRSY57_1365400.
  ITP => IMP. ITP + H2O <=> IMP + Diphosphate (R00720, EC 3.6.1.66). Catalysed by XTP/dITP diphosphohydrolase: PRSY57_0718000.
  alpha-D-Ribose 1-phosphate <=> D-Ribose 5-phosphate (R01057, EC 5.4.2.2). Catalysed by phosphoglucomutase: PRSY57_1011900.
  P1,P4-Bis(5'-xanthosyl) tetraphosphate => XTP. P1,P4-Bis(5'-xanthosyl) tetraphosphate + H2O <=> XTP + Xanthosine 5'-phosphate (R02805, EC 3.6.1.17). Catalysed by bis(5'-nucleosidyl)-tetraphosphatase: PRSY57_0519700.
  XTP => Xanthosine 5'-phosphate. XTP + H2O <=> Xanthosine 5'-phosphate + Diphosphate (R02720, EC 3.6.1.66). Catalysed by XTP/dITP diphosphohydrolase: PRSY57_0718000.
  dIDP <=> dITP. ATP + dIDP <=> ADP + dITP (R03530, EC 2.7.4.6). Catalysed by nucleoside-diphosphate kinase: PRSY57_1365400.
  dITP => 2'-Deoxyinosine 5'-phosphate. dITP + H2O <=> 2'-Deoxyinosine 5'-phosphate + Diphosphate (R03531, EC 3.6.1.66). Catalysed by XTP/dITP diphosphohydrolase: PRSY57_0718000.

This pathway is Purine metabolism - Plasmodium reichenowi.
KEGG pathway prei00230
Class: Metabolism > Nucleotide metabolism

Modules complete in this genome:
  Adenine ribonucleotide biosynthesis, IMP => ADP,ATP (M00049)
  Guanine ribonucleotide biosynthesis, IMP => GDP,GTP (M00050)
  Deoxyribonucleotide biosynthesis, ADP/GDP/CDP/UDP => dATP/dGTP/dCTP/dUTP (M00053)
  PRPP biosynthesis, ribose-5P => PRPP (M00005)
